MapMan bin: Protein homeostasis > ubiquitin-proteasome system > N-degron pathways > Arg/N-degron pathway > N-terminal modification > Nt-glutamine amidase (NTAQ)
Species: Daucus carota
Database: MapMan bin assignment (PLAZA 5.0)
Identifier: 19.2.1.2.1.3
Parent bin: Protein homeostasis > ubiquitin-proteasome system > N-degron pathways > Arg/N-degron pathway > N-terminal modification

Genes assigned to this bin (1):
- DCAR_020492
